Organism: Brachypodium distachyon
Source: MapMan bin assignment (PLAZA 5.0)

Genes assigned to this bin (7):
Bradi4g26762, LOC100820987, LOC100826034, LOC100826229, LOC100831290, LOC100843388, LOC100845776

MapMan bin: Vesicle trafficking > post-Golgi trafficking > vesicle tethering > RAB-GTPase membrane association > RAB-GDI displacement factor (GDF) activities > B-G-class Rab-GDF protein
Identifier: 22.3.4.4.3.2
Parent bin: Vesicle trafficking > post-Golgi trafficking > vesicle tethering > RAB-GTPase membrane association > RAB-GDI displacement factor (GDF) activities
